Glutathione metabolism in Turnix velox

Class: Sulfur metabolism. Proteins placed by automatic annotation (unreviewed entries).

Member: gamma-glutamyltransferase (EC 2.3.2.2); glutathione gamma-glutamate hydrolase (EC 3.4.19.13). Genes: Ggt1 (TURVEL_R09189, A0A7L3L0N0)
  an N-terminal (5-L-glutamyl)-[peptide] + an alpha-amino acid = 5-L-glutamyl amino acid + an N-terminal L-alpha-aminoacyl-[peptide] [RHEA:23904]
  glutathione + H2O = L-cysteinylglycine + L-glutamate [RHEA:28807]
  an S-substituted glutathione + H2O = an S-substituted L-cysteinylglycine + L-glutamate [RHEA:59468]
